Pathway: ECM-receptor interaction - Oncorhynchus masou masou (cherry salmon)
KEGG pathway omm04512
Organism: Oncorhynchus masou masou (cherry salmon) (Eukaryotes > Animals > Fishes > other Teleostei)
Genes are placed on KEGG's reference pathway by orthology. The organism may not use every step.
Class: Environmental Information Processing > Signaling molecules and interaction

Interactions and regulation (reference wiring, genes placed by orthology):
  col1a1b group (col1a1b, col4a3, col4a4, 135511916 [COL1A], 135549652 [COL1A], 135551802 [COL1A], 135553953 [COL1A], 135555820 [COL1A], 135504615 [COL2A], 135540388 [COL2A], 135541354 [COL2A], 135510317 [COL4A], 135510318 [COL4A], 135516103 [COL4A], 135516104 [COL4A], 135516726 [COL4A], 135519083 [COL4A], 135519084 [COL4A], 135547376 [COL4A], 135547377 [COL4A], 135558096 [COL4A], 135558396 [COL4A], 135508558 [COL6A], 135508576 [COL6A], 135519899 [COL6A], 135520813 [COL6A], 135547075 [COL6A], 135547748 [COL6A], 135558306 [COL6A]) activates the complex of 135514852 [ITGB1] group (135514852 [ITGB1], 135517549 [ITGB1], 135522641 [ITGB1], 135522642 [ITGB1], 135558639 [ITGB1]) + itga1/135517638 [ITGA1].
  lama1 group (lama1, lama2, lamb2l, lamb2, lamb3, lamb4, 135509082 [LAMB1], 135516021 [LAMB1], 135524148 [LAMB1], 135522892 [LAMA1_2], 135527785 [LAMB2], 135539706 [LAMB3], 135558674 [LAMC2]) activates the complex of 135514852 [ITGB1] group + itga1/135517638 [ITGA1].
  col1a1b group activates the complex of 135517635 [ITGA2]/135548163 [ITGA2] + 135514852 [ITGB1] group.
  lama1 group activates the complex of 135517635 [ITGA2]/135548163 [ITGA2] + 135514852 [ITGB1] group.
  fn1b/fn1a activates the complex of 135520342 [ITGA8]/135522150 [ITGA8] + 135514852 [ITGB1] group.
  vtnb/135552857 [VTN] activates the complex of 135520342 [ITGA8]/135522150 [ITGA8] + 135514852 [ITGB1] group.
  tnca group (tnca, tnxba, tncb, tnn, 135514139 [TN], 135514157 [TN], 135529975 [TN], 135544654 [TN], 135549952 [TN], 135552198 [TN], 135558236 [TN]) activates the complex of 135520342 [ITGA8]/135522150 [ITGA8] + 135514852 [ITGB1] group.
  frem1a activates the complex of 135520342 [ITGA8]/135522150 [ITGA8] + 135514852 [ITGB1] group.
  vtnb/135552857 [VTN] activates the complex of itgav + 135504838 [ITGB3]/135554012 [ITGB3]/135555744 [ITGB3].
  fn1b/fn1a activates the complex of itgav + 135504838 [ITGB3]/135554012 [ITGB3]/135555744 [ITGB3].
  col1a1b group activates 135509240 [CD44]/135524275 [CD44].
  135509240 [CD44]/135524275 [CD44] is linked to Hyaluronic acid via Hyaluronic acid.
  fn1b/fn1a activates 135509240 [CD44]/135524275 [CD44].
  lama1 group activates 135509240 [CD44]/135524275 [CD44].
  col1a1b group activates sdc4/135531763 [SDC4].
  fn1b/fn1a activates sdc4/135531763 [SDC4].
  lama1 group activates the complex of itga3b/135555831 [ITGA3] + 135514852 [ITGB1] group.
  135509782 [RELN] activates the complex of itga3b/135555831 [ITGA3] + 135514852 [ITGB1] group.
  comp group (comp, 135508241 [THBS1], 135525905 [THBS1], 135557937 [THBS1], 135511445 [THBS2S], 135511860 [THBS2S], 135517663 [THBS2S], 135520341 [THBS2S], 135522152 [THBS2S], 135523498 [THBS2S], 135542628 [THBS2S], 135548198 [THBS2S], 135549863 [THBS2S], 135552110 [THBS2S]) activates the complex of itga3b/135555831 [ITGA3] + 135514852 [ITGB1] group.
  col1a1b group activates the complex of itga3b/135555831 [ITGA3] + 135514852 [ITGB1] group.
  tnca group activates the complex of itga9/135511874 [ITGA9] + 135514852 [ITGB1] group.
  col1a1b group activates the complex of itga9/135511874 [ITGA9] + 135514852 [ITGB1] group.
  lama1 group activates the complex of itga9/135511874 [ITGA9] + 135514852 [ITGB1] group.
  tnca group activates the complex of itgav + 135504838 [ITGB3]/135554012 [ITGB3]/135555744 [ITGB3].
  comp group activates the complex of itgav + 135504838 [ITGB3]/135554012 [ITGB3]/135555744 [ITGB3].
  vtnb/135552857 [VTN] activates the complex of itga2b + 135504838 [ITGB3]/135554012 [ITGB3]/135555744 [ITGB3].
  fn1b/fn1a activates the complex of itga2b + 135504838 [ITGB3]/135554012 [ITGB3]/135555744 [ITGB3].
  comp group activates the complex of itga2b + 135504838 [ITGB3]/135554012 [ITGB3]/135555744 [ITGB3].
  comp group activates sdc4/135531763 [SDC4].
  tnca group activates sdc4/135531763 [SDC4].
  lama1 group activates 135544642 [SV2].
  fn1b/fn1a activates the complex of itga3b/135555831 [ITGA3] + 135514852 [ITGB1] group.
  fn1b/fn1a activates the complex of 135519262 [ITGA4]/135542431 [ITGA4]/135547551 [ITGA4] + 135514852 [ITGB1] group.
  col1a1b group activates the complex of 135520693 [ITGA10]/135521806 [ITGA10] + 135514852 [ITGB1] group.
  col1a1b group activates the complex of itga11b + 135514852 [ITGB1] group.
  fn1b/fn1a activates the complex of itgav + 135514852 [ITGB1] group.
  vtnb/135552857 [VTN] activates the complex of itgav + 135519325 [ITGB5]/135547599 [ITGB5].
  fn1b/fn1a activates the complex of 135542565 [ITGB6]/135543521 [ITGB6] + itgav.
  comp group activates cd36.
  fn1b/fn1a activates the complex of itga5 group (itga5, 135504151 [ITGA5], 135539603 [ITGA5], 135541418 [ITGA5]) + 135514852 [ITGB1] group.
  lama1 group activates the complex of itga6a group (itga6a, 135510970 [ITGA6], 135526576 [ITGA6], 135547223 [ITGA6], 135558953 [ITGA6]) + 135514852 [ITGB1] group.
  vtnb/135552857 [VTN] activates the complex of itgav + 135514852 [ITGB1] group.
  tnca group activates the complex of 135542565 [ITGB6]/135543521 [ITGB6] + itgav.
  col1a1b group activates the complex of itgb8 + itgav.
  fn1b/fn1a activates the complex of itgb8 + itgav.
  lama1 group activates the complex of itgb8 + itgav.
  lama1 group activates the complex of itga7/135530201 [ITGA7] + 135514852 [ITGB1] group.
  fn1b/fn1a activates the complex of 135519262 [ITGA4]/135542431 [ITGA4]/135547551 [ITGA4] + 135503974 [ITGB7]/135539996 [ITGB7]/135541949 [ITGB7].
  vtnb/135552857 [VTN] activates the complex of itgb8 + itgav.
  lama1 group activates the complex of 135505208 [ITGB4]/135523763 [ITGB4] + itga6a group.
  hmmr/135526645 [HMMR] is linked to Hyaluronic acid via Hyaluronic acid.

Genes:
  135511445: thrombospondin-4-like [K04659]
  135511860: thrombospondin-2-like isoform X1 [K04659]
  135517663: thrombospondin-4-B-like [K04659]
  135520341: thrombospondin-3a-like [K04659]
  135522152: thrombospondin-3a-like [K04659]
  135523498: thrombospondin-2-like isoform X1 [K04659]
  comp (135525319): (RefSeq) cartilage oligomeric matrix protein [K04659]
  135542628: thrombospondin-4-B-like [K04659]
  135548198: thrombospondin-4-B-like [K04659]
  135549863: LOW QUALITY PROTEIN: thrombospondin-3b-like [K04659]
  135552110: thrombospondin-3b-like [K04659]
  135509082: LOW QUALITY PROTEIN: laminin subunit beta-1-like [K05636]
  135516021: laminin subunit beta-1-like [K05636]
  135524148: laminin subunit beta-1-like [K05636]
  lama1 (135517304): laminin, alpha 1/2 [K05637]
  135522892: laminin, alpha 1/2 [K05637]
  lama2 (135557542): laminin, alpha 1/2 [K05637]
  fn1b (135543258): (RefSeq) fibronectin 1b isoform X1 [K05717]
  fn1a (135547719): (RefSeq) fibronectin 1a isoform X1 [K05717]
  135514852: integrin beta-1-like [K05719]
  135517549: integrin beta-1-like [K05719]
  135522641: integrin beta-1-like [K05719]
  135522642: integrin beta-1-like isoform X1 [K05719]
  135558639: integrin beta-1-like [K05719]
  135511916: LOW QUALITY PROTEIN: collagen alpha-1(I) chain-like [K06236]
  col1a1b (135523593): (RefSeq) collagen, type I, alpha 1b [K06236]
  135549652: collagen alpha-2(I) chain [K06236]
  135551802: collagen alpha-2(I) chain-like [K06236]
  135553953: collagen alpha-1(I) chain-like [K06236]
  135555820: collagen alpha-1(I) chain-like [K06236]
  135510317: LOW QUALITY PROTEIN: collagen alpha-5(IV) chain-like [K06237]
  135510318: LOW QUALITY PROTEIN: collagen alpha-6(IV) chain-like [K06237]
  col4a3 (135514643): (RefSeq) collagen alpha-5(IV) chain isoform X1 [K06237]
  135516103: LOW QUALITY PROTEIN: collagen alpha-5(IV) chain-like [K06237]
  135516104: collagen alpha-6(IV) chain-like isoform X1 [K06237]
  135516726: collagen alpha-5(IV) chain-like [K06237]
  135519083: collagen alpha-2(IV) chain-like [K06237]
  135519084: collagen alpha-1(IV) chain-like [K06237]
  135547376: collagen alpha-2(IV) chain-like [K06237]
  135547377: collagen alpha-1(IV) chain-like [K06237]
  col4a4 (135552459): (RefSeq) collagen alpha-4(IV) chain isoform X1 [K06237]
  135558096: collagen alpha-4(IV) chain-like [K06237]
  135558396: collagen alpha-5(IV) chain-like isoform X1 [K06237]
  135508558: collagen alpha-2(VI) chain-like isoform X1 [K06238]
  135508576: collagen alpha-1(VI) chain-like [K06238]
  135519899: collagen alpha-3(VI) chain-like [K06238]
  135520813: LOW QUALITY PROTEIN: collagen alpha-6(VI) chain-like [K06238]
  135547075: collagen alpha-3(VI) chain-like isoform X1 [K06238]
  135547748: collagen alpha-2(VI) chain-like [K06238]
  135558306: collagen alpha-1(VI) chain-like [K06238]
  lamb2l (135504414): laminin, beta 2 [K06243]
  lamb2 (135504415): laminin, beta 2 [K06243]
  135527785: laminin, beta 2 [K06243]
  135539706: laminin, beta 3 [K06244]
  lamb3 (135541574): laminin, beta 3 [K06244]
  lamb4 (135524149): laminin, beta 4 [K06245]
  135558674: laminin subunit gamma-2-like isoform X1 [K06246]
  135509782: reelin-like [K06249; EC 3.4.21.-]
  vtnb (135514606): (RefSeq) vitronectin b [K06251]
  135552857: vitronectin-like [K06251]
  135514139: tenascin-N-like [K06252]
  135514157: tenascin-R-like isoform X1 [K06252]
  tnca (135518068): (RefSeq) tenascin isoform X1 [K06252]
  tnxba (135519823): (RefSeq) tenascin [K06252]
  135529975: LOW QUALITY PROTEIN: tenascin-like [K06252]
  tncb (135544176): (RefSeq) tenascin isoform X1 [K06252]
  135544654: tenascin-like isoform X1 [K06252]
  135549952: tenascin-X [K06252]
  135552198: tenascin-like [K06252]
  135558236: tenascin-R-like [K06252]
  tnn (135558692): (RefSeq) tenascin-N isoform X1 [K06252]
  hspg2 (135528360): basement membrane-specific heparan sulfate proteoglycan core protein [K06255]
  135509240: CD44 antigen-like [K06256]
  135524275: CD44 antigen-like [K06256]
  135544642: synaptic vesicle glycoprotein 2C-like [K06258]
  cd36 (135515781): CD36 antigen [K06259]
  135512550: platelet glycoprotein V [K06260]
  gp9 (135504665): platelet glycoprotein IX [K06263]
  135526645: hyaluronan mediated motility receptor-like [K06267]
  hmmr (135545561): (RefSeq) hyaluronan mediated motility receptor isoform X1 [K06267]
  itga2b (135555847): (RefSeq) integrin alpha-IIb isoform X1 [K06476]
  135517638: integrin alpha-1-like isoform X1 [K06480]
  itga1 (135548164): (RefSeq) integrin alpha-1 isoform X1 [K06480]
  135517635: integrin alpha-2-like [K06481]
  135548163: integrin alpha-2-like [K06481]
  itga3b (135504972): (RefSeq) integrin alpha-3b [K06482]
  135555831: integrin alpha-3-like [K06482]
  135519262: integrin alpha-4-like [K06483]
  135542431: integrin alpha-4-like isoform X1 [K06483]
  135547551: integrin alpha-4-like [K06483]
  135504151: integrin alpha-5-like [K06484]
  itga5 (135528341): integrin alpha-5 [K06484]
  135539603: integrin alpha-5-like isoform X1 [K06484]
  135541418: integrin alpha-5-like [K06484]
  135510970: integrin alpha-6-like [K06485]
  itga6a (135519538): (RefSeq) integrin alpha-6 isoform X1 [K06485]
  135526576: integrin alpha-6-like [K06485]
  135547223: integrin alpha-6-like isoform X1 [K06485]
  135558953: integrin alpha-6-like isoform X1 [K06485]
  itgav (135518909): (RefSeq) integrin alpha-V [K06487]
  135504838: integrin beta-3-like isoform X1 [K06493]
  135554012: integrin beta-3-like [K06493]
  135555744: integrin beta-3-like [K06493]
  135505208: integrin beta-4-like isoform X1 [K06525]
  135523763: LOW QUALITY PROTEIN: integrin beta-4-like [K06525]
  135530201: LOW QUALITY PROTEIN: integrin alpha-7-like [K06583]
  itga7 (135541249): (RefSeq) integrin alpha-7 [K06583]
  135520342: integrin alpha-8-like isoform X1 [K06584]
  135522150: integrin alpha-8-like [K06584]
  135511874: LOW QUALITY PROTEIN: integrin alpha-9-like [K06585]
  itga9 (135523512): (RefSeq) integrin alpha-9 [K06585]
  135520693: integrin alpha-10-like [K06586]
  135521806: integrin alpha-10-like [K06586]
  itga11b (135509653): (RefSeq) integrin alpha-11 [K06587]
  135519325: integrin beta-5-like [K06588]
  135547599: integrin beta-5-like [K06588]
  135542565: integrin beta-6-like isoform X1 [K06589]
  135543521: integrin beta-6-like [K06589]
  135503974: integrin beta-7-like isoform X1 [K06590]
  135539996: integrin beta-7-like isoform X1 [K06590]
  135541949: integrin beta-7-like isoform X1 [K06590]
  itgb8 (135551935): (RefSeq) integrin beta-6 [K06591]
  135531763: syndecan 4 [K16338]
  sdc4 (135542346): syndecan 4 [K16338]
  135508241: thrombospondin-1-like [K16857]
  135525905: thrombospondin-1-like [K16857]
  135557937: thrombospondin-1-like isoform X1 [K16857]
  135504615: collagen alpha-1(II) chain-like [K19719]
  135540388: collagen alpha-1(II) chain-like isoform X1 [K19719]
  135541354: collagen alpha-1(II) chain isoform X1 [K19719]
  frem1a (135510627): FRAS1-related extracellular matrix protein 1a isoform X1 [K23380]
